One subsystem of AGORA2 Dorea longicatena ERR1203969, a genome-scale metabolic model of Dorea longicatena ERR1203969, version 2.01: 11 reactions and 11 genes.

- ATP + 5-Phospho-alpha-D-ribose 1-diphosphate -> Diphosphate + 1-(5-Phosphoribosyl)-ATP in the cytosol. ATP phosphoribosyltransferase (EC 2.4.2.17), encoded by ERR1203969.contigs.RAST.CDS.1980 or (ERR1203969.contigs.RAST.CDS.1981 and unknown gene). MetaNetX MNXR68424.
- H2O + 1-(5-Phosphoribosyl)-ATP -> H+ + Diphosphate + 1-(5-Phosphoribosyl)-AMP in the cytosol. phosphoribosyl-ATP pyrophosphatase (EC 3.6.1.31), encoded by ERR1203969.contigs.RAST.CDS.1977 and ERR1203969.contigs.RAST.CDS.1977. MetaNetX MNXR4426.
- H2O + 1-(5-Phosphoribosyl)-AMP -> 1-(5-Phosphoribosyl)-5-[(5-phosphoribosylamino)methylideneamino]imidazole-4-carboxamide in the cytosol. phosphoribosyl-AMP cyclohydrolase (EC 3.5.4.19), encoded by ERR1203969.contigs.RAST.CDS.1977 and ERR1203969.contigs.RAST.CDS.1977. MetaNetX MNXR4424.
- 1-(5-Phosphoribosyl)-5-[(5-phosphoribosylamino)methylideneamino]imidazole-4-carboxamide <-> 5-[(5-phospho-1-deoxyribulos-1-ylamino)methylideneamino]-1-(5-phosphoribosyl)imidazole-4-carboxamide in the cytosol. 1-(5-phosphoribosyl)-5-[(5-phosphoribosylamino)methylideneamino)imidazole-4-carboxamide isomerase (EC 5.3.1.16), encoded by ERR1203969.contigs.RAST.CDS.1977 or ERR1203969.contigs.RAST.CDS.254. MetaNetX MNXR4439.
- L-glutamine + 5-[(5-phospho-1-deoxyribulos-1-ylamino)methylideneamino]-1-(5-phosphoribosyl)imidazole-4-carboxamide -> 5-Amino-1-(5-Phospho-D-ribosyl)imidazole-4-carboxamide + D-erythro-1-(Imidazol-4-yl)glycerol 3-phosphate + L-glutamate + H+ in the cytosol. Imidazole-glycerol-3-phosphate synthase (EC 2.4.2.-), encoded by ERR1203969.contigs.RAST.CDS.484 and ERR1203969.contigs.RAST.CDS.483. MetaNetX MNXR31741.
- D-erythro-1-(Imidazol-4-yl)glycerol 3-phosphate -> H2O + 3-(Imidazol-4-yl)-2-oxopropyl phosphate in the cytosol. imidazoleglycerol-phosphate dehydratase (EC 4.2.1.19), encoded by ERR1203969.contigs.RAST.CDS.1978. MetaNetX MNXR3090.
- 2-Oxoglutarate + L-Histidinol phosphate <-> L-glutamate + 3-(Imidazol-4-yl)-2-oxopropyl phosphate in the cytosol. Histidinol-phosphate aminotransferase (EC 2.6.1.9), encoded by unknown gene and ERR1203969.contigs.RAST.CDS.1645. MetaNetX MNXR31722.
- H2O + L-Histidinol phosphate -> L-Histidinol + phosphate in the cytosol. histidinol-phosphatase (EC 3.1.3.15), encoded by ERR1203969.contigs.RAST.CDS.2058. MetaNetX MNXR2969.
- L-Histidinol + NAD+ <-> H+ + L-Histidinal + NADH in the cytosol. L-histidinol:NAD+ oxidoreductase, encoded by ERR1203969.contigs.RAST.CDS.1979. MetaNetX MNXR58251.
- H2O + L-Histidinal + NAD+ -> 2 H+ + L-histidine + NADH in the cytosol. L-histidinal:NAD+ oxidoreductase, encoded by ERR1203969.contigs.RAST.CDS.1979. MetaNetX MNXR59227.
- H2O + imidazole-4-acetaldehyde + NAD+ -> 2 H+ + imidazol-4-ylacetate + NADH in the cytosol. Imidazole Acetaldeyde Dehydrogenase (EC 1.2.1.3), encoded by ERR1203969.contigs.RAST.CDS.1025. Rhea 31062; KEGG R04065; MetaNetX MNXR95745.

Genes: ERR1203969.contigs.RAST.CDS.1980, ERR1203969.contigs.RAST.CDS.1981, ERR1203969.contigs.RAST.CDS.1979, ERR1203969.contigs.RAST.CDS.2058, ERR1203969.contigs.RAST.CDS.1645, ERR1203969.contigs.RAST.CDS.484, ERR1203969.contigs.RAST.CDS.483, ERR1203969.contigs.RAST.CDS.1978, ERR1203969.contigs.RAST.CDS.1025, ERR1203969.contigs.RAST.CDS.1977, ERR1203969.contigs.RAST.CDS.254

Subsystem: Histidine metabolism